A KEGG organism pathway
Organism: Kazachstania africana (Eukaryotes > Fungi > Ascomycetes > Saccharomycetes)
The steps and any description are KEGG's general ones. This genome's genes are matched to them by orthology.

Reactions
  O-1-Alk-1-enyl-2-acyl-sn-glycero-3-phosphoethanolamine => 1-(1-Alkenyl)-sn-glycero-3-phosphoethanolamine. O-1-Alk-1-enyl-2-acyl-sn-glycero-3-phosphoethanolamine + H2O <=> 1-(1-Alkenyl)-sn-glycero-3-phosphoethanolamine + Carboxylate (R07379, EC 3.1.1.4). Catalysed by TAG lipase / steryl ester hydrolase / phospholipase A2 / LPA acyltransferase: KAFR0D02330 (KAFR_0D02330), KAFR0H00280 (KAFR_0H00280).
  O-1-Alk-1-enyl-2-acyl-sn-glycero-3-phosphoethanolamine <=> 1-Alkenyl-2-acylglycerol. O-1-Alk-1-enyl-2-acyl-sn-glycero-3-phosphoethanolamine + CMP <=> 1-Alkenyl-2-acylglycerol + CDP-ethanolamine (R07384, EC 2.7.8.1). Catalysed by ethanolaminephosphotransferase: KAFR0F00670 (KAFR_0F00670).
  O-1-Alk-1-enyl-2-acyl-sn-glycero-3-phosphoethanolamine => 2-Acyl-1-(1-alkenyl)-sn-glycero-3-phosphate. O-1-Alk-1-enyl-2-acyl-sn-glycero-3-phosphoethanolamine + H2O <=> 2-Acyl-1-(1-alkenyl)-sn-glycero-3-phosphate + Ethanolamine (R07385, EC 3.1.4.4). Catalysed by phospholipase D1/2: KAFR0A03420 (KAFR_0A03420).
  1-Alkyl-2-acetyl-sn-glycerol => 2-Acetyl-1-alkyl-sn-glycero-3-phosphocholine. CDP-choline + 1-Alkyl-2-acetyl-sn-glycerol <=> CMP + 2-Acetyl-1-alkyl-sn-glycero-3-phosphocholine (R04321, EC 2.7.8.2). Catalysed by diacylglycerol cholinephosphotransferase: KAFR0J02190 (KAFR_0J02190).
  2-Acetyl-1-alkyl-sn-glycero-3-phosphocholine => 1-Organyl-2-lyso-sn-glycero-3-phosphocholine. 2-Acetyl-1-alkyl-sn-glycero-3-phosphocholine + H2O <=> 1-Organyl-2-lyso-sn-glycero-3-phosphocholine + Acetate (R04452, EC 3.1.1.47). Catalysed by platelet-activating factor acetylhydrolase IB subunit alpha: KAFR0A04080 (KAFR_0A04080).
  1-Organyl-2-lyso-sn-glycero-3-phosphocholine => 2-Acetyl-1-alkyl-sn-glycero-3-phosphocholine. Acetyl-CoA + 1-Organyl-2-lyso-sn-glycero-3-phosphocholine <=> CoA + 2-Acetyl-1-alkyl-sn-glycero-3-phosphocholine (R03437, EC 2.3.1.67). Catalysed by lysophospholipid acyltransferase: KAFR0G02490 (KAFR_0G02490).
  1-Radyl-2-acyl-sn-glycero-3-phosphocholine => 1-Organyl-2-lyso-sn-glycero-3-phosphocholine. 1-Radyl-2-acyl-sn-glycero-3-phosphocholine + H2O <=> 1-Organyl-2-lyso-sn-glycero-3-phosphocholine + Carboxylate (R07387, EC 3.1.1.4). Catalysed by TAG lipase / steryl ester hydrolase / phospholipase A2 / LPA acyltransferase: KAFR0D02330, KAFR0H00280.
  1-Alkyl-2-acylglycerol => 1-Alkyl-2-acylglycerophosphoethanolamine. CDP-ethanolamine + 1-Alkyl-2-acylglycerol <=> CMP + 1-Alkyl-2-acylglycerophosphoethanolamine (R06364, EC 2.7.8.1). Catalysed by ethanolaminephosphotransferase: KAFR0F00670.
  1-Alkyl-2-acylglycerol => 1-Radyl-2-acyl-sn-glycero-3-phosphocholine. 1-Alkyl-2-acylglycerol + CDP-choline <=> 1-Radyl-2-acyl-sn-glycero-3-phosphocholine + CMP (R07389, EC 2.7.8.2). Catalysed by diacylglycerol cholinephosphotransferase: KAFR0J02190.
  O-Alkylglycerone phosphate => 1-Alkyl-sn-glycero-3-phosphate. 1-Alkyl-sn-glycero-3-phosphate + NADP+ <=> O-Alkylglycerone phosphate + NADPH + H+ (R04360, EC 1.1.1.101). Catalysed by 1-acylglycerone phosphate reductase: KAFR0E04400 (KAFR_0E04400), KAFR0J01650 (KAFR_0J01650).

The pathway described above: Ether lipid metabolism - Kazachstania africana
KEGG pathway kaf00565
Class: Metabolism > Lipid metabolism
